# Protein homeostasis > ubiquitin-proteasome system > ubiquitin-fold protein conjugation > ubiquitin conjugation (ubiquitylation) > polyubiquitination

Organism: Oropetium thomaeum
Source: MapMan bin assignment (PLAZA 5.0)

Protein homeostasis > ubiquitin-proteasome system > ubiquitin-fold protein conjugation > ubiquitin conjugation (ubiquitylation) > polyubiquitination > Ubc13-Uev1 conjugating E2 complex (6):
Ot_Chr4_g08009 Ot_Chr3_g18835 Ot_Chr5_g04882 Ot_Chr1_g09217 Ot_Un91_gn41160 Ot_Chr2_gn33159

Protein homeostasis > ubiquitin-proteasome system > ubiquitin-fold protein conjugation > ubiquitin conjugation (ubiquitylation) > polyubiquitination > ligating E3 protein (RGLG) (7):
Ot_Chr10_gn30101, Ot_Chr2_g06363, Ot_Chr2_g17472, Ot_Chr3_gn33874, Ot_Chr3_gn34276, Ot_Chr9_g20312, Ot_Chr9_g23313

Identifier: 19.2.2.1.5
Parent bin: Protein homeostasis > ubiquitin-proteasome system > ubiquitin-fold protein conjugation > ubiquitin conjugation (ubiquitylation)
Child terms with annotated genes: Protein homeostasis > ubiquitin-proteasome system > ubiquitin-fold protein conjugation > ubiquitin conjugation (ubiquitylation) > polyubiquitination > Ubc13-Uev1 conjugating E2 complex (6); Protein homeostasis > ubiquitin-proteasome system > ubiquitin-fold protein conjugation > ubiquitin conjugation (ubiquitylation) > polyubiquitination > ligating E3 protein (RGLG) (7)
